KBase model GCF_000026065.1, a genome-scale metabolic model of Latilactobacillus sakei subsp. sakei 23K: subsystems with one or two reactions
The model file names no subsystems; reactions are grouped by the subsystem or pathway that their identifiers have in BiGG, VMH, KEGG or MetaCyc, so a group may be only a fragment of its pathway.

1. Isochorismate pyruvate-hydrolase, EC 3.3.2.1
   H2O + Isochorismate -> Pyruvate + 2,3-Dihydroxy-2,3-dihydrobenzoate  (cytosol)
   Genes: LCA_RS00855 and LCA_RS09270
Subsystem: Biosynthesis of siderophore group nonribosomal peptides

1. sn-glycerol 3-phosphate:ubiquinone-8 oxidoreductase, EC 1.1.5.3, 1.1.99.5
   Glycerol-3-phosphate + Ubiquinone-8 -> Glycerone-phosphate + Ubiquinol-8  (cytosol)
   Genes: LCA_RS03300
2. anaerobic glycerol-3-phosphate dehydrogenase, EC 1.1.5.3, 1.1.99.5
   Glycerol-3-phosphate + 2-Demethylmenaquinone 8 -> Glycerone-phosphate + 2-Demethylmenaquinol 8  (cytosol)
   Genes: LCA_RS03300
Subsystem: glycerol-3-phosphate to cytochrome bo oxidase electron transfer

1. diphosphate phosphohydrolase, EC 3.6.1.1
   H2O + PPi -> 2 Phosphate + H+  (cytosol)
   Genes: LCA_RS04860
Subsystem: (aminomethyl)phosphonate degradation

1. D-erythrose 4-phosphate:NAD+ oxidoreductase, EC 1.2.1.72
   H2O + NAD + D-Erythrose4-phosphate -> NADH + 2 H+ + 4-Phosphoerythronate  (cytosol)
   Genes: LCA_RS03075
2. Pyridoxal 5-phosphate synthase
   L-Glutamine + Glyceraldehyde3-phosphate + D-Ribulose5-phosphate -> 3 H2O + Phosphate + Pyridoxal phosphate + L-Glutamate + H+  (cytosol)
Subsystem: Vitamin B6 metabolism

1. ATP:acetate phosphotransferase, EC 2.7.2.1, 2.7.2.15
   ATP + Acetate <-> ADP + Acetylphosphate  (cytosol)
   Genes: LCA_RS08315 and LCA_RS00920 and LCA_RS06440
2. acetyl-CoA:phosphate acetyltransferase, EC 2.3.1.8
   Phosphate + Acetyl-CoA <-> CoA + Acetylphosphate  (cytosol)
   Genes: LCA_RS06665
Subsystem: Taurine and hypotaurine metabolism

1. H2Ot5
   H2O [cytosol] -> H2O [extracellular space]
2. GLUt2
   L-Glutamate [extracellular space] + H+ [extracellular space] <-> L-Glutamate [cytosol] + H+ [cytosol]
   Genes: LCA_RS02295
Subsystem: Transport, Vacuolar

1. 1D-myo-Inositol 1-phosphate phosphohydrolase, EC 3.1.3.25
   H2O + Inositol 1-phosphate -> Phosphate + L-Inositol  (cytosol)
   Genes: LCA_RS05385
2. 1D-myo-Inositol 4-phosphate phosphohydrolase, EC 3.1.3.25
   H2O + Inositol 4-phosphate -> Phosphate + L-Inositol  (cytosol)
   Genes: LCA_RS05385
Subsystem: Inositol phosphate metabolism

1. dihydroorotic acid (menaquinone-8), EC 1.3.3.1
   S-Dihydroorotate + Menaquinone 8 -> Orotate + Menaquinol 8  (cytosol)
   Genes: LCA_RS02285 and LCA_RS04790 and LCA_RS04785
Subsystem: Purine and Pyrimidine Biosynthesis

1. acetaldehyde:NAD+ oxidoreductase (CoA-acetylating), EC 1.2.1.10
   NAD + CoA + Acetaldehyde <-> NADH + Acetyl-CoA + H+  (cytosol)
   Genes: LCA_RS01810
2. L-Phenylalanine:2-oxoglutarate aminotransferase, EC 2.6.1.1, 2.6.1.5, 2.6.1.57
   L-Glutamate + Phenylpyruvate -> 2-Oxoglutarate + L-Phenylalanine  (cytosol)
Subsystem: Phenylalanine metabolism

1. Acetyl-CoA:acetyl-CoA C-acetyltransferase, EC 2.3.1.9
   2 Acetyl-CoA <-> CoA + Acetoacetyl-CoA  (cytosol)
   Genes: LCA_RS07370 or LCA_RS07370
2. Fatty acid oxidation (double bond on odd num. carbon), peroxisomal
   8 NADH + 9 Acetyl-CoA + 7 H2O2 + 9 H+ -> 8 H2O + 8 NAD + 7 O2 + 8 CoA + Octadecenoyl-CoA  (cytosol)
Subsystem: Fatty Acid Degradation

1. UDP-N-acetyl-D-mannosamine:N-acetyl-beta-D-glucosaminyldiphosphoundecaprenol beta-1,4-N-acetylmannosaminyltransferase, EC 2.4.1.187
   UDP-N-acetyl-D-mannosamine + Undecaprenyl diphospho N-acetyl-glucosamine <-> UDP + N-Acetyl-beta-D-mannosaminyl-1,4-N-acetyl-D- glucosaminyldiphosphoundecaprenol  (cytosol)
   Genes: LCA_RS07810
Subsystem: poly(ribitol phosphate) wall teichoic acid biosynthesis I (B. subtilis)

1. 2-Phosphonoacetaldehyde phosphonohydrolase, EC 3.11.1.1
   H2O + Phosphonoacetaldehyde -> Phosphate + H+ + Acetaldehyde  (cytosol)
   Genes: LCA_RS08300
Subsystem: Phosphonate and phosphinate metabolism

1. glycerol transport in/out via diffusion reversible
   Glycerol [cytosol] <-> Glycerol [extracellular space]
   Genes: LCA_RS03305 and LCA_RS03985 and LCA_RS05840
Subsystem: glycerol degradation I

1. acyl-CoA:sn-glycerol-3-phosphate 1-O-acyltransferase, EC 2.3.1.15
   Glycerol-3-phosphate + strcoa -> CoA + 1-octadecanoyl-sn-glycerol 3-phosphate  (cytosol)
   Genes: LCA_RS04890 and LCA_RS03540
Subsystem: superpathway of phospholipid biosynthesis I (bacteria)

1. Sedoheptulose 1,7-bisphosphate D-glyceraldehyde-3-phosphate-lyase, EC 4.1.2.-, 4.1.2.13
   Sedoheptulose 1,7-bisphosphate <-> Glycerone-phosphate + D-Erythrose4-phosphate  (cytosol)
   Genes: LCA_RS07590
2. D-fructose-6-phosphate D-erythrose-4-phosphate-lyase (adding phosphate; acetyl-phosphate-forming), EC 4.1.2.22
   Phosphate + D-fructose-6-phosphate -> H2O + Acetylphosphate + D-Erythrose4-phosphate  (cytosol)
   Genes: LCA_RS01370
Subsystem: Carbon fixation in photosynthetic organisms

1. Undecaprenyl-diphospho-N-acetylmuramoyl-(N-acetylglucosamine)-, EC 6.3.1.2
   ATP + NH3 + Undecaprenyl-diphospho-N-acetylmuramoyl-(N-acetylglucosamine)-L-alanyl-D-glutamyl-L-lysyl-D-alanyl-D-alanine -> ADP + Phosphate + H+ + Undecaprenyl-diphospho-N-acetylmuramoyl-(N-acetylglucosamine)-L-alanyl-D-glutaminyl-L-lysyl-D-alanyl-D-alanine  (cytosol)
   Genes: LCA_RS06555
Subsystem: Peptidoglycan Metabolism

1. acetyl-CoA:acetoacetyl-CoA C-acetyltransferase (thioester-hydrolysing, carboxymethyl-forming), EC 2.3.3.10, 4.1.3.5
   H2O + Acetyl-CoA + Acetoacetyl-CoA -> CoA + H+ + HMG-CoA  (cytosol)
   Genes: LCA_RS07360
Subsystem: Synthesis and degradation of ketone bodies

1. (R,R)-Butane-2,3-diol:NAD+ oxidoreductase, EC 1.1.1.4
   NAD + BDOH <-> NADH + H+ + ACTN  (cytosol)
   Genes: LCA_RS01385
2. Acetoin:NAD+ oxidoreductase, EC 1.1.1.-, 1.1.1.304, 1.1.1.5
   NAD + ACTN <-> NADH + H+ + DTYL  (cytosol)
   Genes: LCA_RS01385
Subsystem: Butanoate metabolism

1. ATP:lipoate adenylyltransferase, EC 2.7.7.63
   ATP + Lipoate <-> PPi + Lipoyl-AMP  (cytosol)
   Genes: LCA_RS04675 and LCA_RS08145
Subsystem: Lipoic acid metabolism

1. Superoxide:superoxide oxidoreductase, EC 1.15.1.1
   2 H+ + 2 O2- -> O2 + H2O2  (cytosol)
   Genes: LCA_RS04500
Subsystem: superoxide radicals degradation

1. GTP 7,8-8,9-dihydrolase, EC 3.5.4.16
   H2O + GTP -> Formate + H+ + 7,8-Dihydroneopterin 3'-triphosphate  (cytosol)
   Genes: LCA_RS05485
2. 1,4-dihydroxy-2-naphthoate octaprenyltransferase, EC 2.5.1.74
   1-4-Dihydroxy-2-naphthoate + Farnesylfarnesylgeraniol -> CO2 + PPi + 2-Demethylmenaquinol 8  (cytosol)
Subsystem: superpathway of chorismate metabolism

1. 6-Amino-2-oxohexanoate cyclation
   2-Oxo-6-aminocaproate -> H2O + H+ + delta1-Piperideine-2-carboxylate  (cytosol)
Subsystem: Lysine degradation

1. Farnesyl diphosphate:Isopentenyl diphosphate farnesyl cistransferase, EC 2.5.1.-
   Isopentenyldiphosphate + Farnesyldiphosphate -> PPi + H+ + trans,trans,cis-Geranylgeranyl diphosphate  (cytosol)
   Genes: LCA_RS06260
Subsystem: rubber biosynthesis

1. rxn11040, EC 1.1.1.343, 1.1.1.44
   NAD + 6-Phospho-D-gluconate <-> NADH + CO2 + D-Ribulose5-phosphate  (cytosol)
   Genes: LCA_RS01405 and LCA_RS06870
Subsystem: heterolactic fermentation

1. F(1)-ATPase, EC 3.6.3.14, 7.1.2.2
   ADP [cytosol] + Phosphate [cytosol] + 4 H+ [extracellular space] <-> H2O [cytosol] + ATP [cytosol] + 3 H+ [cytosol]
   Genes: LCA_RS05625 and LCA_RS05620 and LCA_RS05615 and LCA_RS05610 and LCA_RS05605
Subsystem: ATP biosynthesis

1. 6-phospho-beta-glucosidase
   H2O + Salicin-6P -> D-glucose-6-phosphate + Saligenin  (cytosol)
   Genes: LCA_RS07610
Subsystem: Carbohydrates and related molecules

1. alanine racemase, EC 5.1.1.1
   L-Alanine <-> D-Alanine  (cytosol)
   Genes: LCA_RS08055
2. D-AlanineD-Alanine ligase (ADP-forming), EC 6.3.2.4
   ATP + 2 D-Alanine -> ADP + Phosphate + H+ + Ala-Ala  (cytosol)
Subsystem: D-Alanine metabolism

1. L-lysine reversible transport via proton symport
   L-Lysine [extracellular space] + H+ [extracellular space] <-> L-Lysine [cytosol] + H+ [cytosol]
   Genes: LCA_RS09110
2. calcium transport in/out via proton antiporter, EC 2.A.19.-.-
   Ca2+ [extracellular space] + H+ [cytosol] -> Ca2+ [cytosol] + H+ [extracellular space]
Subsystem: Transport, extracellular

1. dihydronicotinamide adenine dinucleotide-coenzyme Q reductase, EC 1.6.5.2, 1.6.5.3, 1.6.5.9
   NADH + H+ + Ubiquinone-8 -> NAD + Ubiquinol-8  (cytosol)
   Genes: LCA_RS01485
2. fumarate reductase complex (i.e. FRD, involved in anaerobic respiration, repressed in aerobic respiration), EC 1.3.5.1, 1.3.99.1
   Fumarate + Ubiquinol-8 -> Succinate + Ubiquinone-8  (cytosol)
Subsystem: aerobic respiration I (cytochrome c)

1. UDP-N-acetyl-D-glucosamine:undecaprenyl-phosphate N-acetyl-D-glucosamine phosphotransferase, EC 2.7.8.33
   UDP-N-acetylglucosamine + Undecaprenylphosphate <-> UMP + Undecaprenyl diphospho N-acetyl-glucosamine  (cytosol)
   Genes: LCA_RS02535
Subsystem: enterobacterial common antigen biosynthesis

1. 4-Carboxymuconolactone carboxy-lyase, EC 4.1.1.44
   H+ + 4-Carboxymuconolactone -> CO2 + 3-oxoadipate-enol-lactone  (cytosol)
   Genes: LCA_RS05935
2. 4-oxalocrotonate tautomerase, EC 5.3.2.-, 5.3.2.6
   2-Hydroxymuconate -> 4-Oxalocrotonate  (cytosol)
   Genes: LCA_RS04510
Subsystem: Benzoate degradation

1. adenylate kinase (Inorganic triphosphate)
   AMP + Triphosphate <-> ADP + PPi  (cytosol)
   Genes: LCA_RS08680
Subsystem: Nucleotide Metabolism

1. (S)-dihydroorotate:quinone oxidoreductase, EC 1.3.3.1, 1.3.5.2
   S-Dihydroorotate + Ubiquinone-8 -> Orotate + Ubiquinol-8  (cytosol)
   Genes: LCA_RS02285 and LCA_RS04790 and LCA_RS04785
Subsystem: superpathway of histidine, purine, and pyrimidine biosynthesis

1. Potassium uptake, EC 1.A.1.-.-
   K+ [extracellular space] <-> K+ [cytosol]
   Genes: LCA_RS01970
Subsystem: Transport, Outer Membrane Porin

1. ATP:Sedoheptulose 7-phosphate 1-phosphotransferase, EC 2.7.1.11
   ATP + Sedoheptulose7-phosphate <-> ADP + H+ + Sedoheptulose 1,7-bisphosphate  (cytosol)
   Genes: LCA_RS05160
Subsystem: sedoheptulose bisphosphate bypass

1. D-glucose-6-phosphate:NADP+ 1-oxidoreductase, EC 1.1.1.363, 1.1.1.49
   NADP + D-glucose-6-phosphate <-> NADPH + H+ + 6-phospho-D-glucono-1-5-lactone  (cytosol)
   Genes: LCA_RS01820
Subsystem: pentose phosphate pathway (oxidative branch) I

1. cellobiose transport via PEP:Pyr PTS
   Phosphoenolpyruvate [cytosol] + CELB [extracellular space] <-> Pyruvate [cytosol] + cellobiose 6-phoshate [cytosol]
   Genes: (LCA_RS07230 and LCA_RS07620 and LCA_RS08420) or LCA_RS01680
Subsystem: Transport, periplasmatic

1. stearoyl-CoA desaturase (n-C18:0CoA -> n-C18:1CoA)
   2 H2O + NADP + Octadecenoyl-CoA -> NADPH + O2 + 2 H+ + strcoa  (cytosol)
2. Fatty acid oxidation (n-C16:1)
   7 NADH + PPi + AMP + 8 Acetyl-CoA + 2 H+ + 6 FADH2 -> 7 H2O + ATP + 7 NAD + 8 CoA + 6 FAD + hexadecenoate  (cytosol)
Subsystem: Fatty Acid Metabolism

1. Succinate:CoA ligase (ADP-forming), EC 6.2.1.5
   ATP + CoA + Succinate -> ADP + Phosphate + Succinyl-CoA  (cytosol)
Subsystem: Citrate cycle (TCA cycle)

1. L-homocysteine hydrogen-sulfide-lyase (deaminating; 2-oxobutanoate-forming), EC 4.4.1.2
   NH3 + H+ + 2-Oxobutyrate + H2S -> H2O + Homocysteine  (cytosol)
Subsystem: Sulfur metabolism

1. L-Aspartate-4-semialdehyde hydro-lyase (adding pyruvate and cyclizing), EC 4.2.1.52
   Pyruvate + L-Aspartate4-semialdehyde -> 2 H2O + H+ + Dihydrodipicolinate  (cytosol)
Subsystem: L-lysine biosynthesis I

1. b-ketoacyl synthetase (n-C16:1)
   6 H2O + 13 NADP + 8 CoA + 7 CO2 + hexadecenoate -> 13 NADPH + Acetyl-CoA + 19 H+ + 7 Malonyl-CoA  (cytosol)
Subsystem: Fatty acid synthesis

1. 4-hydroxybenzaldehyde:NAD+ oxidoreductase, EC 1.2.1.28, 1.2.1.64
   H2O + NAD + p-Hydroxybenzaldehyde -> NADH + 2 H+ + 4-Hydroxybenzoate  (cytosol)
Subsystem: Toluene degradation

1. fumarate reductase, EC 1.3.99.1
   Fumarate + 2-Demethylmenaquinol 8 -> Succinate + 2-Demethylmenaquinone 8  (cytosol)
Subsystem: Citric Acid Cycle

1. L-aspartate 1-carboxy-lyase (beta-alanine-forming), EC 4.1.1.11, 4.1.1.15
   L-Aspartate + H+ -> CO2 + beta-Alanine  (cytosol)
2. (R)-Pantoate:beta-alanine ligase (AMP-forming), EC 6.3.2.1
   ATP + beta-Alanine + Pantoate -> PPi + AMP + 2 H+ + PAN  (cytosol)
Subsystem: beta-Alanine metabolism

1. ketol-acid reductoisomerase (2-Acetolactate), EC 1.1.1.86
   NADPH + H+ + 2-Aceto-2-hydroxybutanoate -> NADP + 2,3-Dihydroxy-3-methylvalerate  (cytosol)
Subsystem: superpathway of branched chain amino acid biosynthesis

1. fatty-acid-CoA thioesterase (octadecenoate)
   H2O + Octadecenoyl-CoA -> CoA + 2 H+ + octadecenoate  (cytosol)
Subsystem: Cell Envelope Biosynthesis

1. trans-hexaprenyltranstransferase, EC 2.5.1.-, 2.5.1.30
   Isopentenyldiphosphate + all-trans-Hexaprenyl diphosphate -> PPi + H+ + all-trans-Heptaprenyl diphosphate  (cytosol)
Subsystem: Teichoic acid biosynthesis

1. 4-methyl-2-oxopentanoate:NAD+ oxidoreductase (CoA-mehtylpropanoylating), EC 1.2.1.25
   NADH + CO2 + Isovaleryl-CoA -> NAD + CoA + 4MOP  (cytosol)
Subsystem: L-leucine degradation I

1. diaminopimelate dehydrogenase
   NADPH + NH3 + 2 H+ + tetrahydrodipicolinate -> NADP + meso-2,6-Diaminopimelate  (cytosol)
Subsystem: Threonine and Lysine Metabolism

1. (R)-2,3-Dihydroxy-3-methylpentanoate hydro-lyase, EC 4.2.1.9
   2,3-Dihydroxy-3-methylvalerate -> H2O + 3MOP  (cytosol)
2. L-Isoleucine:NAD+ oxidoreductase(deaminating), EC 1.4.1.9
   NADH + NH3 + H+ + 3MOP -> H2O + NAD + L-Isoleucine  (cytosol)
Subsystem: Valine, leucine and isoleucine biosynthesis

1. D-Amino acid dehydrogenase, EC 1.4.99.1
   NH3 + Pyruvate + FADH2 -> H2O + FAD + H+ + D-Alanine  (cytosol)
Subsystem: Alanine and Aspartate Metabolism